Protein modification > phosphorylation > protein kinase (Haspin)
Zostera marina, MapMan bin assignment (PLAZA 5.0)

Identifier: 18.4.11
Parent bin: Protein modification > phosphorylation

Genes assigned to this bin (1):
- Zosma03g18130
